Pyruvate metabolism - Halobacillus litoralis
KEGG pathway hli00620
Organism: Halobacillus litoralis (Prokaryotes > Bacteria > Bacilli > Halobacillus)
The steps and any description are KEGG's general ones. This genome's genes are matched to them by orthology.
Class: Metabolism > Carbohydrate metabolism

[Pyruvate oxidation, pyruvate => acetyl-CoA (module M00307, complete in this genome)]
Step 1: Pyruvate + Thiamin diphosphate => 2-(alpha-Hydroxyethyl)thiamine diphosphate. Pyruvate + Thiamin diphosphate <=> 2-(alpha-Hydroxyethyl)thiamine diphosphate + CO2 (R00014, EC 1.2.4.1). Catalysed by pyruvate dehydrogenase E1 component subunit alpha: pdhA (HLI_02580); pyruvate dehydrogenase E1 component subunit beta: HLI_02575.
Step 2: 2-(alpha-Hydroxyethyl)thiamine diphosphate + Enzyme N6-(lipoyl)lysine <=> [Dihydrolipoyllysine-residue acetyltransferase] S-acetyldihydrolipoyllysine + Thiamin diphosphate (R03270, EC 1.2.4.1). Catalysed by pyruvate dehydrogenase E1 component subunit alpha: pdhA; pyruvate dehydrogenase E1 component subunit beta: HLI_02575.
Step 3: [Dihydrolipoyllysine-residue acetyltransferase] S-acetyldihydrolipoyllysine <=> Acetyl-CoA + Enzyme N6-(dihydrolipoyl)lysine. Acetyl-CoA + Enzyme N6-(dihydrolipoyl)lysine <=> CoA + [Dihydrolipoyllysine-residue acetyltransferase] S-acetyldihydrolipoyllysine (R02569, EC 2.3.1.12). Catalysed by pyruvate dehydrogenase E2 component (dihydrolipoyllysine-residue acetyltransferase): HLI_02570.
- Alternative to steps 1-3: Pyruvate => Acetyl-CoA. Pyruvate + CoA + NAD+ <=> Acetyl-CoA + CO2 + NADH + H+ (R00209, EC 1.2.1.104). Catalysed by pyruvate dehydrogenase E1 component subunit alpha: pdhA; pyruvate dehydrogenase E1 component subunit beta: HLI_02575; dihydrolipoyl dehydrogenase: lpdA (HLI_02565), lpdA (HLI_19565); pyruvate dehydrogenase E2 component (dihydrolipoyllysine-residue acetyltransferase): HLI_02570.
Step 4: Enzyme N6-(dihydrolipoyl)lysine <=> Enzyme N6-(lipoyl)lysine. Enzyme N6-(dihydrolipoyl)lysine + NAD+ <=> Enzyme N6-(lipoyl)lysine + NADH + H+ (R07618, EC 1.8.1.4). Catalysed by dihydrolipoyl dehydrogenase: lpdA.

[Phosphate acetyltransferase-acetate kinase pathway, acetyl-CoA => acetate (module M00579, complete in this genome)]
Step 1: Acetyl-CoA <=> Acetyl phosphate. Acetyl-CoA + Orthophosphate <=> CoA + Acetyl phosphate (R00230, EC 2.3.1.8). Catalysed by phosphate acetyltransferase: pta (HLI_14200).
Step 2: Acetyl phosphate <=> Acetate. ATP + Acetate <=> ADP + Acetyl phosphate (R00315, EC 2.7.2.1). Catalysed by acetate kinase: HLI_17835.

[CAM (Crassulacean acid metabolism), dark (module M00168, complete in this genome)]
Step 1: Phosphoenolpyruvate + CO2 => Oxaloacetate. Orthophosphate + Oxaloacetate <=> H2O + Phosphoenolpyruvate + CO2 (R00345, EC 4.1.1.31). Catalysed by phosphoenolpyruvate carboxylase: HLI_07110.
Step 2: Oxaloacetate <=> (S)-Malate. (S)-Malate + NAD+ <=> Oxaloacetate + NADH + H+ (R00342, EC 1.1.1.37). Catalysed by malate dehydrogenase: mdh (HLI_17985).

[Further reactions]
- Phosphoenolpyruvate => Pyruvate. ATP + Pyruvate <=> ADP + Phosphoenolpyruvate (R00200, EC 2.7.1.40). Catalysed by pyruvate kinase: pyk (HLI_17955).
- Pyruvate => Acetyl phosphate. Pyruvate + Orthophosphate + Oxygen <=> Acetyl phosphate + Hydrogen peroxide + CO2 (R00207, EC 1.2.3.3). Catalysed by pyruvate oxidase: HLI_02615.
- Acetyl phosphate => Acetate. Acetyl phosphate + H2O <=> Acetate + Orthophosphate (R00317, EC 3.6.1.7). Catalysed by acylphosphatase: HLI_00895.
- Acetate <=> Acetyl adenylate. ATP + Acetate <=> Diphosphate + Acetyl adenylate (R00316, EC 6.2.1.1). Catalysed by acetyl-CoA synthetase: HLI_01035, HLI_06720, HLI_11485.
- Acetyl adenylate <=> Acetyl-CoA. Acetyl adenylate + CoA <=> AMP + Acetyl-CoA (R00236, EC 6.2.1.1). Catalysed by acetyl-CoA synthetase: HLI_01035, HLI_06720, HLI_11485.
- Acetyl-CoA => Acetoacetyl-CoA. 2 Acetyl-CoA <=> CoA + Acetoacetyl-CoA (R00238, EC 2.3.1.9). Catalysed by acetyl-CoA C-acetyltransferase: HLI_14280, HLI_15820.
- Acetyl-CoA => (S)-Malate. (S)-Malate + CoA <=> Acetyl-CoA + H2O + Glyoxylate (R00472, EC 2.3.3.9). Catalysed by malate synthase: HLI_08145, HLI_17030.
- (S)-Malate <=> Pyruvate. (S)-Malate + NAD+ <=> Pyruvate + CO2 + NADH + H+ (R00214, EC 1.1.1.38). Catalysed by malate dehydrogenase (oxaloacetate-decarboxylating): HLI_08205, HLI_17930, HLI_20225.
- Pyruvate => Oxaloacetate. ATP + Pyruvate + HCO3- <=> ADP + Orthophosphate + Oxaloacetate (R00344, EC 6.4.1.1). Catalysed by pyruvate carboxylase: pyc (HLI_02400).
- Acetyl-CoA => Malonyl-CoA. ATP + Acetyl-CoA + HCO3- <=> ADP + Orthophosphate + Malonyl-CoA (R00742, EC 6.4.1.2). Catalysed by acetyl-CoA carboxylase, biotin carboxylase subunit: HLI_01060, accC (HLI_19450); acetyl-CoA carboxylase carboxyl transferase subunit alpha: HLI_17945; acetyl-CoA carboxylase carboxyl transferase subunit beta: HLI_17940.
- Acetyl-CoA => alpha-Isopropylmalate. alpha-Isopropylmalate + CoA <=> Acetyl-CoA + 3-Methyl-2-oxobutanoic acid + H2O (R01213, EC 2.3.3.13). Catalysed by 2-isopropylmalate synthase: HLI_04605.
- Oxaloacetate <=> Phosphoenolpyruvate. ATP + Oxaloacetate <=> ADP + Phosphoenolpyruvate + CO2 (R00341, EC 4.1.1.49). Catalysed by phosphoenolpyruvate carboxykinase (ATP): pckA (HLI_17515).
- Phosphoenolpyruvate => Pyruvate. Nucleoside triphosphate + Pyruvate <=> NDP + Phosphoenolpyruvate (R02320, EC 2.7.1.40). Catalysed by pyruvate kinase: pyk.
- (S)-Malate <=> Fumarate. (S)-Malate <=> Fumarate + H2O (R01082, EC 4.2.1.2). Catalysed by fumarate hydratase, class II: fumC (HLI_05485).
- (S)-Malate <=> Oxaloacetate. (S)-Malate + FAD <=> Oxaloacetate + FADH2 (R01257, EC 1.1.5.4). Catalysed by malate dehydrogenase (quinone): HLI_12475, mqo (HLI_20605).
- (S)-Lactate <=> Pyruvate. (S)-Lactate + NAD+ <=> Pyruvate + NADH + H+ (R00703, EC 1.1.1.27). Catalysed by L-lactate dehydrogenase: HLI_19220.
- (S)-Lactate <=> (R)-Lactate (R01450, EC 5.1.2.1). Catalysed by lactate racemase: HLI_15685.
- Acetaldehyde <=> Acetate. Acetaldehyde + NAD+ + H2O <=> Acetate + NADH + H+ (R00710, EC 1.2.1.3). Catalysed by aldehyde dehydrogenase (NAD+): HLI_06690, HLI_15475, HLI_19650.
- Acetaldehyde <=> Acetate. Acetaldehyde + NADP+ + H2O <=> Acetate + NADPH + H+ (R00711, EC 1.2.1.-). Catalysed by aldehyde dehydrogenase: HLI_13595.
- Ethanol <=> Acetaldehyde. Ethanol + NAD+ <=> Acetaldehyde + NADH + H+ (R00754, EC 1.1.1.1). Catalysed by S-(hydroxymethyl)glutathione dehydrogenase / alcohol dehydrogenase: HLI_04010, HLI_07325.
- (R)-S-Lactoylglutathione => (R)-Lactate. (R)-S-Lactoylglutathione + H2O <=> Glutathione + (R)-Lactate (R01736, EC 3.1.2.6). Catalysed by hydroxyacylglutathione hydrolase: HLI_19275.
- Methylglyoxal => Pyruvate. Methylglyoxal + NAD+ + H2O <=> Pyruvate + NADH + H+ (R00203, EC 1.2.1.22). Catalysed by lactaldehyde dehydrogenase / glycolaldehyde dehydrogenase: HLI_11495.
- Methylglyoxal <=> (S)-Lactaldehyde. (S)-Lactaldehyde + NADP+ <=> Methylglyoxal + NADPH + H+ (R02260, EC 1.1.1.283). Catalysed by methylglyoxal/glyoxal reductase: HLI_12560.
- (S)-Lactaldehyde => (S)-Lactate. (S)-Lactaldehyde + NAD+ + H2O <=> (S)-Lactate + NADH + H+ (R01446, EC 1.2.1.22). Catalysed by lactaldehyde dehydrogenase / glycolaldehyde dehydrogenase: HLI_11495.
- (R)-S-Lactoylglutathione <=> Methylglyoxal. (R)-S-Lactoylglutathione <=> Glutathione + Methylglyoxal (R02530, EC 4.4.1.5). Catalysed by lactoylglutathione lyase: HLI_20735.

[Modules complete in this genome]
- Phosphate acetyltransferase-acetate kinase pathway, acetyl-CoA => acetate (M00579)
- CAM (Crassulacean acid metabolism), dark (M00168)
- Pyruvate oxidation, pyruvate => acetyl-CoA (M00307)
